L-kynurenine degradation in Idiomarina ramblicola

Class: Amino-acid degradation. Proteins placed by automatic annotation (unreviewed entries).

Sub-pathway: L-alanine and anthranilate from L-kynurenine
Step 1 of 1: kynureninase (EC 3.7.1.3). Genes: kynU (CWI78_09070, A0A432YYA1)
  L-kynurenine + H2O = anthranilate + L-alanine + H(+) [RHEA:16813]
  3-hydroxy-L-kynurenine + H2O = 3-hydroxyanthranilate + L-alanine + H(+) [RHEA:25143]
